L-arginine biosynthesis in Kribbella capetownensis

Class: Amino-acid biosynthesis. Proteins placed by automatic annotation (unreviewed entries).

Sub-pathway: N(2)-acetyl-L-ornithine from L-glutamate
Step 1 of 4: amino-acid N-acetyltransferase (EC 2.3.1.1); glutamate N-acetyltransferase (EC 2.3.1.35). Genes: argJ (E0H75_24945, A0A4R0JJD4)
  L-glutamate + acetyl-CoA = N-acetyl-L-glutamate + CoA + H(+) [RHEA:24292]
  N(2)-acetyl-L-ornithine + L-glutamate = N-acetyl-L-glutamate + L-ornithine [RHEA:15349]
Step 2 of 4: acetylglutamate kinase (EC 2.7.2.8). Genes: argB (E0H75_24940, A0A4R0JII0)
  N-acetyl-L-glutamate + ATP = N-acetyl-L-glutamyl 5-phosphate + ADP [RHEA:14629]
Step 3 of 4: N-acetyl-gamma-glutamyl-phosphate reductase (EC 1.2.1.38). Genes: argC (E0H75_24950, A0A4R0JHD6)
  N-acetyl-L-glutamate 5-semialdehyde + phosphate + NADP(+) = N-acetyl-L-glutamyl 5-phosphate + NADPH + H(+) [RHEA:21588]
Step 4 of 4: acetylornithine transaminase (EC 2.6.1.11). Genes: argD (E0H75_24935, A0A4R0JN81)
  N(2)-acetyl-L-ornithine + 2-oxoglutarate = N-acetyl-L-glutamate 5-semialdehyde + L-glutamate [RHEA:18049]

Sub-pathway: carbamoyl phosphate from bicarbonate
Step 1 of 1: carbamoyl-phosphate synthase (glutamine-hydrolyzing) (EC 6.3.5.5). Genes: carA (E0H75_18825, A0A4R0JN56)
  hydrogencarbonate + L-glutamine + 2 ATP + H2O = carbamoyl phosphate + L-glutamate + 2 ADP + phosphate + 2 H(+) [RHEA:18633]
  L-glutamine + H2O = L-glutamate + NH4(+) [RHEA:15889]
Step 1 of 1: carbamoyl-phosphate synthase (glutamine-hydrolyzing) (EC 6.3.5.5); carbamoyl-phosphate synthase (ammonia) (EC 6.3.4.16). Genes: carB (E0H75_18830, A0A4R0JRI3)
  hydrogencarbonate + L-glutamine + 2 ATP + H2O = carbamoyl phosphate + L-glutamate + 2 ADP + phosphate + 2 H(+) [RHEA:18633]
  hydrogencarbonate + NH4(+) + 2 ATP = carbamoyl phosphate + 2 ADP + phosphate + 2 H(+) [RHEA:18029]

Sub-pathway: L-arginine from L-ornithine and carbamoyl phosphate
Step 2 of 3: argininosuccinate synthase (EC 6.3.4.5). Genes: argG (E0H75_17095, A0A4R0JRL4)
  L-citrulline + L-aspartate + ATP = 2-(N(omega)-L-arginino)succinate + AMP + diphosphate + H(+) [RHEA:10932]
Step 3 of 3: argininosuccinate lyase (EC 4.3.2.1). Genes: argH (E0H75_24920, A0A4R0JVQ7)
  2-(N(omega)-L-arginino)succinate = fumarate + L-arginine [RHEA:24020]

Not placed at a step:
Other members. Genes: argR (E0H75_24925, A0A4R0JN38)
